Il18
Organism: Mus musculus (translated from human by orthology)
Evidence: text mining, prediction, high-throughput screens or automatic expansion of pathway diagrams; not curated as such by hand
Identifier: P70380
Protein name: Interleukin-18

Text-mined or predicted regulation:
Stat5a (Signal transducer and activator of transcription 5A) induces transcription of Il18 [ExTRI, GEREDB; PMID 11119255]
Transcription factors without a cited paper, each regulates transcription of Il18: Prdm1 [ARACNe-GTEx, ReMap, DoRothEA confidence C]; Stat1 [PAZAR, DoRothEA confidence D]